FAD biosynthesis in Teichococcus aestuarii

Class: Cofactor biosynthesis. Proteins placed by automatic annotation (unreviewed entries).

Sub-pathway: FAD from FMN
Step 1 of 1: FAD synthase (EC 2.7.7.2); riboflavin kinase (EC 2.7.1.26). Genes: CR165_09560 (A0A2U1V4N4)
  FMN + ATP + H(+) = FAD + diphosphate [RHEA:17237]
  riboflavin + ATP = FMN + ADP + H(+) [RHEA:14357]
